Pathway: Butanoate metabolism - Mycetohabitans endofungorum B60
KEGG pathway menf00650
Organism: Mycetohabitans endofungorum B60
Derived from the reference map by orthology, which does not show that the pathway is active here.
Only part of this genome's gene assignments is listed here.
Class: Metabolism > Carbohydrate metabolism

## Reactions
- Pyruvate => (S)-2-Acetolactate. (S)-2-Acetolactate + CO2 <=> 2 Pyruvate (R00226, EC 2.2.1.6). Catalysed by acetolactate synthase I/III small subunit: ilvN (IHE33_08860).
